# MAPK signaling pathway - fly - Conger conger (European conger)
KEGG pathway ccog04013
Organism: Conger conger (European conger) (Eukaryotes > Animals > Fishes > other Teleostei)
Genes are placed on KEGG's reference pathway by orthology. The organism may not use every step.
Class: Environmental Information Processing > Signal transduction

Interactions and regulation (reference wiring, genes placed by orthology)
  Key: -> activation, -| inhibition, => induced expression, =| repressed expression, --- binding, -+- dissociation, ..> indirect effect, -/- lost interaction, ... state change.
  egfra/133125881 [EGFR] -> shc1/133136319 [SHC1]
  shc1/133136319 [SHC1] -> sos2/133121784 [SOS]
  sos2/133121784 [SOS] -> zgc:55558/133118807 [KRAS]
  zgc:55558/133118807 [KRAS] -> 133118804 [BRAF]/133134877 [BRAF]
  133118804 [BRAF]/133134877 [BRAF] phosphorylates map2k1
  map2k1 phosphorylates 133115408 [ERK]/133121475 [ERK]
  133115408 [ERK]/133121475 [ERK] -| cicb/133136492 [CIC]; tle3a group (tle3a, tle2b, tle2a, 133140094 [GRO], 133140097 [GRO]); etv6/etv7 (phosphorylation)
  133115408 [ERK]/133121475 [ERK] phosphorylates ets1/133133282 [ETS1]
  ets1/133133282 [ETS1] => prox1a
  tle3a group =| nr2e1
  cicb/133136492 [CIC] =| nr2e1
  etv6/etv7 =| prox1a
  rasa1a/133142132 [RASA1] -| zgc:55558/133118807 [KRAS]
  ptpn11b/ptpn11a/133110417 [PTPN11] -> 133114898 [GRB2]
  133114898 [GRB2] -> sos2/133121784 [SOS]
  133124229 [SPRY2] -| 133114898 [GRB2]
  133124229 [SPRY2] -> rasa3
  rasa3 -| zgc:55558/133118807 [KRAS]
  ppp2cab group (ppp2cab, ppp2cb, 133123905 [PPP2C], 133140239 [PPP2C]) dephosphorylates ksr2 and 133118804 [BRAF]/133134877 [BRAF]
  133124747 [CNKSR2] -> 133118804 [BRAF]/133134877 [BRAF]
  133124747 [CNKSR2] --- samd12 group (samd12, samd10b, 133109763 [SAMD10_12], 133129361 [SAMD10_12])
  xpo1b/xpo1a -| etv6/etv7
  siah1/133112099 [SIAH1] --- 133116815 [TBL1] group (133116815 [TBL1], 133123792 [TBL1], 133127570 [TBL1], 133129421 [TBL1])
  siah1/133112099 [SIAH1] -> ube2d2/ube2d4
  frk phosphorylates dok2/133105694 [DOK2]
  133109528 [SRC]/133138316 [SRC] phosphorylates dok2/133105694 [DOK2]
  tec phosphorylates dok2/133105694 [DOK2]
  133137401 [RREB1] -| june/jun
  june/jun => bmp4; dusp10
  dusp10 -| mapk8b group (mapk8b, mapk8a, mapk10, 133123866 [JNK], 133132199 [JNK]) (dephosphorylation)
  mapk8b group phosphorylates june/jun
  mapk8b group -| etv6/etv7 (phosphorylation)
  etv6/etv7 =| bmp4; dusp10
  133117566 [RAC1] -> 133126249 [TNIK]/133128189 [TNIK]; map3k9
  133126249 [TNIK]/133128189 [TNIK] phosphorylates map3k9 and map3k7/133123128 [MAP3K7]
  133126249 [TNIK]/133128189 [TNIK] --- traf6
  traf6 --- map3k7/133123128 [MAP3K7]
  map3k7/133123128 [MAP3K7] phosphorylates map2k7 and 133114435 [MAP2K4]
  133114435 [MAP2K4] phosphorylates mapk8b group
  map2k7 phosphorylates mapk8b group
  map3k9 phosphorylates map2k7
  ppm1ba/133120853 [PPM1B] -| map3k9; map3k7/133123128 [MAP3K7] (dephosphorylation)
  strn4 group (strn4, strn3, strn, 133118073 [STRN1_3_4]) --- mapk8b group; map2k7; june/jun
  cyld/cyld3/133120278 [CYLD] -> traf6
  tab2 --- traf6; map3k7/133123128 [MAP3K7]
  map3k4 phosphorylates 133114399 [MAP2K3]/133122061 [MAP2K3]
  133114399 [MAP2K3]/133122061 [MAP2K3] phosphorylates mapk11 group (mapk11, mapk13, 133109532 [P38], 133118913 [P38], zgc:171775, 133139215 [P38])
  mapk11 group phosphorylates atf2
  mapk11 group => tbx2b/133108065 [TBX2] (indirect effect)
  atf2 => duox/133131482 [DUOX]
  map3k5/si:ch211-1i11.3 phosphorylates 133114399 [MAP2K3]/133122061 [MAP2K3]
  map3k7/133123128 [MAP3K7] phosphorylates 133114399 [MAP2K3]/133122061 [MAP2K3]
  map3k9 phosphorylates 133114399 [MAP2K3]/133122061 [MAP2K3]
  bmp4 -> 133140112 [BMPR1B]/133141671 [BMPR1B]
  133140112 [BMPR1B]/133141671 [BMPR1B] ..> mapk11 group

Genes
  ets1 (133108668): C-ets-1 [K02678]
  133133282: C-ets-1 [K02678]
  133121784: son of sevenless [K03099]
  sos2 (133131362): son of sevenless [K03099]
  traf6 (133111040): TNF receptor-associated factor 6 [K03175; EC 2.3.2.27]
  etv6 (133119422): ETS translocation variant 6/7 [K03211]
  etv7 (133139389): ETS translocation variant 6/7 [K03211]
  rasa1a (133140206): Ras GTPase-activating protein 1 [K04352]
  133142132: Ras GTPase-activating protein 1 [K04352]
  133125881: epidermal growth factor receptor-like isoform X1 [K04361; EC 2.7.10.1]
  egfra (133136252): (RefSeq) epidermal growth factor receptor isoform X1 [K04361; EC 2.7.10.1]
  133114898: growth factor receptor-bound protein 2 [K04364]
  133118804: serine/threonine-protein kinase B-raf-like isoform X1 [K04365; EC 2.7.11.1]
  133134877: serine/threonine-protein kinase B-raf-like [K04365; EC 2.7.11.1]
  map2k1 (133111472): (RefSeq) dual specificity mitogen-activated protein kinase kinase 1 [K04368; EC 2.7.12.2]
  133115408: mitogen-activated protein kinase 1 [K04371; EC 2.7.11.24]
  133121475: mitogen-activated protein kinase 1-like [K04371; EC 2.7.11.24]
  133123905: serine/threonine-protein phosphatase 2A catalytic subunit alpha isoform [K04382; EC 3.1.3.16]
  ppp2cab (133132823): (RefSeq) serine/threonine-protein phosphatase 2A catalytic subunit alpha isoform [K04382; EC 3.1.3.16]
  133140239: serine/threonine-protein phosphatase 2A catalytic subunit beta isoform-like [K04382; EC 3.1.3.16]
  ppp2cb (133141690): (RefSeq) serine/threonine-protein phosphatase 2A catalytic subunit beta isoform [K04382; EC 3.1.3.16]
  133117566: ras-related C3 botulinum toxin substrate 1 [K04392]
  tab2 (133129324): TAK1-binding protein 2 [K04404]
  map3k9 (133128810): (RefSeq) mitogen-activated protein kinase kinase kinase 9 [K04417; EC 2.7.11.25]
  map3k5 (133128454): (RefSeq) mitogen-activated protein kinase kinase kinase 5 isoform X1 [K04426; EC 2.7.11.25]
  si:ch211-1i11.3 (133132293): (RefSeq) mitogen-activated protein kinase kinase kinase 5 [K04426; EC 2.7.11.25]
  133123128: mitogen-activated protein kinase kinase kinase 7-like [K04427; EC 2.7.11.25]
  map3k7 (133128337): (RefSeq) mitogen-activated protein kinase kinase kinase 7 isoform X1 [K04427; EC 2.7.11.25]
  map3k4 (133118114): (RefSeq) mitogen-activated protein kinase kinase kinase 4 isoform X1 [K04428; EC 2.7.11.25]
  133114435: dual specificity mitogen-activated protein kinase kinase 4-like isoform X1 [K04430; EC 2.7.12.2]
  map2k7 (133122843): (RefSeq) dual specificity mitogen-activated protein kinase kinase 7 isoform X1 [K04431; EC 2.7.12.2]
  133114399: dual specificity mitogen-activated protein kinase kinase 3-like isoform X1 [K04432; EC 2.7.12.2]
  133122061: dual specificity mitogen-activated protein kinase kinase 3-like [K04432; EC 2.7.12.2]
  mapk8b (133114336): (RefSeq) mitogen-activated protein kinase 8 isoform X1 [K04440; EC 2.7.11.24]
  mapk8a (133118508): (RefSeq) mitogen-activated protein kinase 8 isoform X1 [K04440; EC 2.7.11.24]
  133123866: LOW QUALITY PROTEIN: mitogen-activated protein kinase 9-like [K04440; EC 2.7.11.24]
  133132199: mitogen-activated protein kinase 9-like isoform X1 [K04440; EC 2.7.11.24]
  mapk10 (133141704): (RefSeq) mitogen-activated protein kinase 10 isoform X1 [K04440; EC 2.7.11.24]
  133109532: mitogen-activated protein kinase 14A-like [K04441; EC 2.7.11.24]
  mapk11 (133118912): (RefSeq) mitogen-activated protein kinase 11 [K04441; EC 2.7.11.24]
  133118913: mitogen-activated protein kinase 12-like isoform X1 [K04441; EC 2.7.11.24]
  mapk13 (133138355): (RefSeq) mitogen-activated protein kinase 13 [K04441; EC 2.7.11.24]
  zgc:171775 (133138433): (RefSeq) STKc_p38 domain-containing protein [K04441; EC 2.7.11.24]
  133139215: mitogen-activated protein kinase 14A isoform X1 [K04441; EC 2.7.11.24]
  june (133105448): transcription factor AP-1 [K04448]
  jun (133126467): transcription factor AP-1 [K04448]
  atf2 (133116569): cyclic AMP-dependent transcription factor ATF-2 [K04450]
  ppm1ba (133118120): protein phosphatase 1B [K04461; EC 3.1.3.16]
  133120853: protein phosphatase 1B [K04461; EC 3.1.3.16]
  tle3a (133111465): groucho [K04497]
  tle2b (133126084): groucho [K04497]
  tle2a (133126085): groucho [K04497]
  133140094: groucho [K04497]
  133140097: groucho [K04497]
  133112099: E3 ubiquitin-protein ligase SIAH1 [K04506; EC 2.3.2.27]
  siah1 (133130832): E3 ubiquitin-protein ligase SIAH1 [K04506; EC 2.3.2.27]
  133116815: F-box-like/WD repeat-containing protein TBL1X [K04508]
  133123792: F-box-like/WD repeat-containing protein TBL1X isoform X1 [K04508]
  133127570: F-box-like/WD repeat-containing protein TBL1XR1 isoform X1 [K04508]
  133129421: F-box-like/WD repeat-containing protein TBL1XR1 [K04508]
  sod2 (133128071): superoxide dismutase, Fe-Mn family [K04564; EC 1.15.1.1]
  bmp4 (133130243): bone morphogenetic protein 4 [K04662]
  133109528: proto-oncogene tyrosine-protein kinase Src-like isoform X1 [K05704; EC 2.7.10.2]
  133138316: proto-oncogene tyrosine-protein kinase Src isoform X1 [K05704; EC 2.7.10.2]
  shc1 (133135292): SHC-transforming protein 1 [K06279]
  133136319: SHC-transforming protein 1 [K06279]
  ube2d2 (133123775): ubiquitin-conjugating enzyme E2 D2 [K06689; EC 2.3.2.23]
  ube2d4 (133140188): ubiquitin-conjugating enzyme E2 D4 [K06689; EC 2.3.2.23]
  133110417: tyrosine-protein phosphatase non-receptor type 11 [K07293; EC 3.1.3.48]
  ptpn11b (133138522): tyrosine-protein phosphatase non-receptor type 11 [K07293; EC 3.1.3.48]
  ptpn11a (133141778): tyrosine-protein phosphatase non-receptor type 11 [K07293; EC 3.1.3.48]
  tec (133135022): (RefSeq) tyrosine-protein kinase Tec [K07364; EC 2.7.10.2]
  zgc:55558 (133113889): GTPase KRas [K07827]
  133118807: GTPase KRas [K07827]
  nr2e1 (133129485): nuclear receptor subfamily 2 group E member 1 [K08545]
  cyld (133111389): ubiquitin carboxyl-terminal hydrolase CYLD [K08601; EC 3.4.19.12]
  133120278: ubiquitin carboxyl-terminal hydrolase CYLD [K08601; EC 3.4.19.12]
  cyld3 (133134578): ubiquitin carboxyl-terminal hydrolase CYLD [K08601; EC 3.4.19.12]
  133126249: traf2 and NCK-interacting protein kinase-like isoform X1 [K08840; EC 2.7.11.1]
  133128189: TRAF2 and NCK-interacting protein kinase-like isoform X1 [K08840; EC 2.7.11.1]
  frk (133129194): (RefSeq) tyrosine-protein kinase SRK2 [K08892; EC 2.7.10.2]
  133108065: T-box protein 2 [K10176]
  tbx2b (133132757): T-box protein 2 [K10176]
  rasa3 (133116608): Ras GTPase-activating protein 3 [K12380]
  duox (133111932): dual oxidase [K13411; EC 1.6.3.1, 1.11.1.-]
  133131482: dual oxidase [K13411; EC 1.6.3.1, 1.11.1.-]
  133140112: bone morphogenetic protein receptor type-1B isoform X1 [K13578; EC 2.7.11.30]
  133141671: bone morphogenetic protein receptor type-1B-like [K13578; EC 2.7.11.30]
  xpo1b (133118132): (RefSeq) exportin-1 [K14290]
  xpo1a (133122807): (RefSeq) LOW QUALITY PROTEIN: exportin-1 [K14290]
  133124229: protein sprouty homolog 2-like [K17383]
  133124747: connector enhancer of kinase suppressor of ras 2-like [K17536]
  strn4 (133107742): striatin 1/3/4 [K17608]
  133118073: striatin 1/3/4 [K17608]
  strn3 (133122636): striatin 1/3/4 [K17608]
  strn (133122707): striatin 1/3/4 [K17608]
  ksr2 (133141300): (RefSeq) kinase suppressor of Ras 2 isoform X1 [K18529; EC 2.7.11.1]
  133137401: ras-responsive element-binding protein 1-like isoform X1 [K20210]
  prox1a (133129437): prospero homeobox 1 [K20211]
  dusp10 (133127915): dual specificity protein phosphatase 10 [K20216; EC 3.1.3.16, 3.1.3.48]
  cicb (133134802): capicua transcriptional repressor [K20225]
  133136492: capicua transcriptional repressor [K20225]
  133105694: docking protein 2 [K20234]
  dok2 (133141151): docking protein 2 [K20234]
  133109763: sterile alpha motif domain-containing protein 10/12 [K28209]
  133129361: sterile alpha motif domain-containing protein 10/12 [K28209]
  samd12 (133130756): sterile alpha motif domain-containing protein 10/12 [K28209]
  samd10b (133138512): sterile alpha motif domain-containing protein 10/12 [K28209]
